Organism: Salinicola corii. Proteins placed by automatic annotation (unreviewed entries).

Member: pyruvate, water dikinase (EC 2.7.9.2). Genes: ppsA (F0A16_12240, A0A640WDR1)
  pyruvate + ATP + H2O = phosphoenolpyruvate + AMP + phosphate + 2 H(+) [RHEA:11364]
Member: glucose-6-phosphate isomerase (EC 5.3.1.9). Genes: pgi (F0A16_21005, A0A640W913)
  alpha-D-glucose 6-phosphate = beta-D-fructose 6-phosphate [RHEA:11816]
Member: triose-phosphate isomerase (EC 5.3.1.1). Genes: F0A16_19750 (A0A640W9D4), tpiA (F0A16_11475, A0A640WEA2)
  D-glyceraldehyde 3-phosphate = dihydroxyacetone phosphate [RHEA:18585]
Member: phosphoenolpyruvate carboxykinase (ATP) (EC 4.1.1.49). Genes: pckA (F0A16_13385, A0A640WB97)
  oxaloacetate + ATP = phosphoenolpyruvate + ADP + CO2 [RHEA:18617]

Pathway: gluconeogenesis (carbohydrate biosynthesis) in Salinicola corii.
